Nitrogen metabolism - Neisseria flavescens
KEGG pathway nfv00910
Organism: Neisseria flavescens (Prokaryotes > Bacteria > Betaproteobacteria > Neisseria)
Derived from the reference map by orthology, which does not show that the pathway is active here.
Class: Metabolism > Energy metabolism

[Denitrification, nitrate => nitrogen (module M00529, partly present)]
1) Nitrate <=> Nitrite. Reaction R00798. No gene is listed for this step.
2) Nitrite => Nitric oxide. Nitric oxide + H2O + Ferricytochrome c <=> Nitrite + Ferrocytochrome c + H+ (R00783, EC 1.7.2.1). Catalysed by nitrite reductase (NO-forming): nirK (FAH67_01590). Alternatively: Nitric oxide + H2O + Oxidized azurin <=> Nitrite + Reduced azurin + H+ (R00785, EC 1.7.2.1). Catalysed by nitrite reductase (NO-forming): nirK.
3) Nitric oxide => Nitrous oxide. 2 Nitric oxide + 2 Ferrocytochrome c + 2 H+ <=> Nitrous oxide + 2 Ferricytochrome c + H2O (R00294, EC 1.7.2.5). Catalysed by nitric oxide reductase subunit B: FAH67_01595.
4) Nitrous oxide => Nitrogen. Nitrogen + 2 Ferricytochrome c + H2O <=> Nitrous oxide + 2 Ferrocytochrome c + 2 H+ (R02804, EC 1.7.2.4). Catalysed by nitrous-oxide reductase: nosZ (FAH67_06845).

[Further reactions]
- Ammonia => L-Glutamine. ATP + L-Glutamate + Ammonia <=> ADP + Orthophosphate + L-Glutamine (R00253, EC 6.3.1.2). Catalysed by glutamine synthetase: glnA (FAH67_00425).
- L-Glutamate <=> Ammonia. L-Glutamate + NAD+ + H2O <=> 2-Oxoglutarate + Ammonia + NADH + H+ (R00243, EC 1.4.1.2). Catalysed by glutamate dehydrogenase: FAH67_01640.
- L-Glutamate <=> Ammonia. L-Glutamate + NADP+ + H2O <=> 2-Oxoglutarate + Ammonia + NADPH + H+ (R00248, EC 1.4.1.4). Catalysed by glutamate dehydrogenase (NADP+): FAH67_06250.
- CO2 => HCO3-. HCO3- + H+ <=> CO2 + H2O (R10092, EC 4.2.1.1). Catalysed by carbonic anhydrase: FAH67_10250.
- 2-Nitropropane => Nitrite. Ethylnitronate + Oxygen + Reduced FMN <=> Acetaldehyde + Nitrite + FMN + H2O (R00025, EC 1.13.12.16). Catalysed by nitronate monooxygenase: FAH67_05615.
